RNA processing > pre-mRNA splicing > U2-type-intron-specific major spliceosome > U4/U6 small nuclear ribonucleoprotein particle (snRNP) > protein factor (NHP2L1/SNU13)
Lactuca sativa, MapMan bin assignment (PLAZA 5.0)

Identifier: 16.2.1.3.4
Parent bin: RNA processing > pre-mRNA splicing > U2-type-intron-specific major spliceosome > U4/U6 small nuclear ribonucleoprotein particle (snRNP)

Genes assigned to this bin (4):
- Lsat_1_v5_gn_1_15581
- Lsat_1_v5_gn_2_112741
- Lsat_1_v5_gn_5_97280
- Lsat_1_v5_gn_8_59100
